Pyruvate metabolism in Meiothermus timidus DSM 17022
Subsystem of EMBL GEMs Meiothermus timidus DSM 17022, a genome-scale metabolic model of Meiothermus timidus DSM 17022. It holds 7 reactions and 5 genes.
The model file names no subsystems; reactions are grouped by the subsystem or pathway that their identifiers have in BiGG, VMH, KEGG or MetaCyc, so a group may be only a fragment of its pathway.

1. Acetyl-CoA synthetase (ACS), EC 6.2.1.1
   Acetate + ATP + CoA => Acetyl-CoA + AMP + Diphosphate  (cytosol)
   Genes: WP_018466499.1 or WP_018467286.1

2. Phosphotransacetylase (PTAr), EC 2.3.1.8
   Acetyl-CoA + Phosphate <=> Acetyl phosphate + CoA  (cytosol)

3. Aldose reductase (acetol) (ALR3)
   Acetol + H+ + NADPH => (S)-Propane-1,2-diol + NADP+  (cytosol)

4. D-lactate dehydrogenase (LDH_D), EC 1.1.1.28
   D-Lactate + NAD+ <=> H+ + NADH + Pyruvate  (cytosol)

5. Sodium transport out via ABC system (NAabcO), EC 3.6.3.15, 3.6.3.7
   ATP [cytosol] + H2O [cytosol] + Sodium [cytosol] => ADP [cytosol] + H+ [cytosol] + Phosphate [cytosol] + Sodium [extracellular space]
   Genes: WP_018466343.1 and WP_026234694.1

6. Alcohol dehydrogenase  reverse rxn  acetaldehyde   ethanol (ALCD2ir), EC 1.1.1.71
   Acetaldehyde + H+ + NADH => Ethanol + NAD+  (cytosol)
   Genes: WP_018464932.1

7. Alcohol dehydrogenase (ethanol) (ALCD2x), EC 1.1.1.71
   Ethanol + NAD+ <=> Acetaldehyde + H+ + NADH  (cytosol)
   Genes: WP_018464932.1

Genes: WP_018466499.1, WP_018467286.1, WP_018464932.1, WP_018466343.1, WP_026234694.1